Ascorbate and aldarate metabolism - Dickeya ananatis
KEGG pathway dad00053
Organism: Dickeya ananatis (Prokaryotes > Bacteria > Enterobacteria > Dickeya)
Genes are placed on KEGG's reference pathway by orthology. The organism may not use every step.
Only part of this genome's gene assignments is listed here.
Class: Metabolism > Carbohydrate metabolism

## UDP-GlcA/GalA biosynthesis, UDP-Glc => UDP-GlcA => UDP-GalA (module M00999, complete in this genome)
Step 1: UDP-glucose => UDP-glucuronate. UDP-glucose + H2O + 2 NAD+ <=> UDP-glucuronate + 2 NADH + 2 H+ (R00286, EC 1.1.1.22). Catalysed by UDPglucose 6-dehydrogenase: V6C41_14550.
Step 2: UDP-glucuronate <=> UDP-D-galacturonate (R01385, EC 5.1.3.6). Catalysed by UDP-glucuronate 4-epimerase: V6C41_14545.

## Further reactions
* beta-D-Glucuronoside => D-Glucuronate. H2O + beta-D-Glucuronoside <=> D-Glucuronate + Alcohol (R01478, EC 3.2.1.31). Catalysed by beta-glucuronidase: uidA (V6C41_12995).
* L-Ribulose 5-phosphate <=> D-Xylulose 5-phosphate (R05850, EC 5.1.3.4). Catalysed by L-ribulose-5-phosphate 4-epimerase: araD (V6C41_20480).
* D-Glucarate <=> 5-Dehydro-4-deoxy-D-glucarate. D-Glucarate <=> 5-Dehydro-4-deoxy-D-glucarate + H2O (R02752, EC 4.2.1.40). Catalysed by glucarate dehydratase: gudD (V6C41_03450).
* 5-Dehydro-4-deoxy-D-glucarate <=> 2-Hydroxy-3-oxopropanoate + Pyruvate. 5-Dehydro-4-deoxy-D-glucarate <=> Pyruvate + 2-Hydroxy-3-oxopropanoate (R02754, EC 4.1.2.20). Catalysed by 2-dehydro-3-deoxyglucarate aldolase: garL (V6C41_03445).
* 2-Hydroxy-3-oxopropanoate + Pyruvate <=> 2-Dehydro-3-deoxy-D-glucarate (R03277, EC 4.1.2.20). Catalysed by 2-dehydro-3-deoxyglucarate aldolase: garL.
* D-Glucarate <=> 2-Dehydro-3-deoxy-D-glucarate. D-Glucarate <=> 2-Dehydro-3-deoxy-D-glucarate + H2O (R08056, EC 4.2.1.40). Catalysed by glucarate dehydratase: gudD.
* D-Galactarate <=> 5-Dehydro-4-deoxy-D-glucarate. D-Galactarate <=> 5-Dehydro-4-deoxy-D-glucarate + H2O (R05608, EC 4.2.1.42). Catalysed by galactarate dehydratase: garD (V6C41_03465); L-talarate/galactarate dehydratase: V6C41_10845.

## Modules complete in this genome
* UDP-GlcA/GalA biosynthesis, UDP-Glc => UDP-GlcA => UDP-GalA (M00999)
